phospholipases in Saccharina japonica
Subsystem of 16bestgem Saccharina japonica, a genome-scale metabolic model of Saccharina japonica. It holds 5 reactions and 25 genes.

1. 1-phosphatidyl-1D-myo-inositol-4,5-bisphosphate inositoltrisphosphohydrolase
   a 1-phosphatidyl-1D-myo-inositol 4,5-bisphosphate + H2O → a 1,2-diacyl-sn-glycerol + D-myo-inositol (1,4,5)-trisphosphate + H+  (cytosol)
   Genes: (SJ12935) or (SJ02309) or (SJ20221 and SJ16245 and SJ16244) or (SJ16245) or (SJ20221 and SJ16244)

2. N-acylphosphatidylethanolamine-specific phospholipase D
   a phosphatidylcholine + H2O → a phosphatidate + choline + H+  (cytosol)
   Genes: SJ08019

3. phospholipase A1
   a phosphatidylcholine + H2O → a fatty acid + a 1-lysophosphatidylcholine + H+  (cytosol)
   Genes: (SJ21874) or (SJ01382) or (SJ22570) or (SJ02841) or (SJ14819)

4. phospholipase A2
   a phosphatidylcholine + H2O → a 2-lysophosphatidylcholine + a fatty acid + H+  (cytosol)
   Genes: (SJ18429) or (SJ16853 and SJ18663) or (SJ13501) or (SJ10676) or (SJ12662) or (SJ17684) or (SJ09888) or (SJ18663) or (SJ09888 and SJ18009) or (SJ16853) or (SJ11691) or (SJ18009) or (SJ06461) or (SJ02841)

5. phospholipase C
   a phosphatidylcholine + H2O → a 1,2-diacyl-sn-glycerol + phosphocholine + H+  (cytosol)
   Genes: (SJ08265) or (SJ16608 and SJ16609) or (SJ16608) or (SJ20221 and SJ16245 and SJ16244)